# Migut.O00286 targets

Organism: Mimulus guttatus
Source: PlantRegMap
Method: promoter motif matches that lie in conserved elements or pass the FunTFBS conservation filter

Targets with a functional binding site (FunTFBS) (60):
Migut.N02712, Migut.L01967, Migut.A00430, Migut.I00737, Migut.M01425, Migut.C01069, Migut.H01527, Migut.M00682, Migut.F00705, Migut.M01947, Migut.H02498, Migut.J00656, Migut.C01251, Migut.J00151, Migut.J00366, Migut.M01376, Migut.L00608, Migut.D00167, Migut.M00411, Migut.M00973, Migut.D00740, Migut.E00777, Migut.L00873, Migut.L01770, Migut.H00680,
Migut.L01097, Migut.H00630, Migut.D02383, Migut.D01238, Migut.F01009, Migut.G00181, Migut.H01894, Migut.K01374, Migut.M01620, Migut.L01567, Migut.L01926, Migut.D01286, Migut.D00925, Migut.M01720, Migut.D00477, Migut.N02339, Migut.L00941, Migut.H00905, Migut.B00228, Migut.L01313, Migut.L01527, Migut.F01049, Migut.C00409, Migut.J00309, Migut.H00432,
Migut.K00095, Migut.D01860, Migut.O00605, Migut.F01041, Migut.I00138, Migut.E00123, Migut.F00722, Migut.E00510, Migut.I00494, Migut.K01409

Targets with a motif in a conserved element (275):
Migut.N03277, Migut.N02123, Migut.N01270, Migut.O00218, Migut.L00614, Migut.E01737, Migut.B01682, Migut.F02097, Migut.D01850, Migut.C01358, Migut.N00634, Migut.N01279, Migut.M01313, Migut.O00560, Migut.K00366, Migut.J00172, Migut.K01265, Migut.C00813, Migut.K01185, Migut.D01879, Migut.J00034, Migut.A00292, Migut.G00279, Migut.N03281, Migut.L00193,
Migut.D00355, Migut.A00761, Migut.E01715, Migut.M01777, Migut.C00841, Migut.E01716, Migut.J01472, Migut.E00719, Migut.G00630, Migut.D01876, Migut.F00407, Migut.N03370, Migut.E00146, Migut.K01496, Migut.J00376, Migut.D01186, Migut.H01434, Migut.C01309, Migut.F01212, Migut.C01094, Migut.C00090, Migut.E00333, Migut.D00495, Migut.M00112, Migut.K00631,
Migut.N00199, Migut.N00418, Migut.G00328, Migut.F00485, Migut.O00602, Migut.N02292, Migut.D02372, Migut.E01298, Migut.D01195, Migut.J00245, Migut.F01484, Migut.O00573, Migut.L01743, Migut.M01619, Migut.L01894, Migut.C01054, Migut.H00240, Migut.H01424, Migut.D01734, Migut.D01360, Migut.K01427, Migut.J00299, Migut.O00410, Migut.M00123, Migut.F00247,
Migut.F01056, Migut.I00708, Migut.F01640, Migut.B00101, Migut.B01668, Migut.J00971, Migut.M01419, Migut.I00939, Migut.B01059, Migut.N01552, Migut.I01128, Migut.H00326, Migut.M01176, Migut.E01390, Migut.G00572, Migut.J01101, Migut.M01711, Migut.N02564, Migut.K00566, Migut.I00072, Migut.G00383, Migut.J01802, Migut.M01975, Migut.D00621, Migut.N01157,
Migut.D02082, Migut.L01432, Migut.D01379, Migut.D02555, Migut.H02521, Migut.H00359, Migut.K00018, Migut.H01915, Migut.N02913, Migut.M01967, Migut.M00778, Migut.L01046, Migut.B01318, Migut.E00745, Migut.E00342, Migut.D00144, Migut.A00477, Migut.E00496, Migut.B00877, Migut.G01033, Migut.N01802, Migut.D01183, Migut.C00632, Migut.A01241, Migut.H01528,
Migut.N02726, Migut.N00587, Migut.N02960, Migut.C00993, Migut.K00814, Migut.K01200, Migut.N02154, Migut.C01357, Migut.C01147, Migut.N01259, Migut.F01419, Migut.A00216, Migut.H02552, Migut.L01753, Migut.N02000, Migut.L00558, Migut.M01348, Migut.N01637, Migut.M01225, Migut.C00018, Migut.E00870, Migut.J00653, Migut.B01016, Migut.D00029, Migut.L01815,
Migut.N02079, Migut.L00251, Migut.D00420, Migut.M01116, Migut.C01203, Migut.L01931, Migut.I00578, Migut.D02584, Migut.J00263, Migut.B00191, Migut.M01195, Migut.H00074, Migut.D01179, Migut.E00080, Migut.B00102, Migut.A01220, Migut.M01029, Migut.M01691, Migut.O00307, Migut.J00782, Migut.L01616, Migut.C01071, Migut.C00303, Migut.E01296, Migut.G00629,
Migut.F01537, Migut.F01306, Migut.B01719, Migut.L00414, Migut.H00740, Migut.H00378, Migut.C01372, Migut.M01977, Migut.D00145, Migut.I00674, Migut.N00241, Migut.J00317, Migut.D00590, Migut.B01720, Migut.M00299, Migut.E00891, Migut.E00529, Migut.C01285, Migut.E00505, Migut.J00771, Migut.N01182, Migut.K00225, Migut.D02376, Migut.J01231, Migut.F00188,
Migut.N01185, Migut.H01074, Migut.K00053, Migut.J00204, Migut.J00221, Migut.N02187, Migut.L01165, Migut.D01380, Migut.H00118, Migut.E01441, Migut.L01962, Migut.N02601, Migut.N03041, Migut.D00561, Migut.L00110, Migut.N02620, Migut.F00699, Migut.D02456, Migut.D01285, Migut.B00384, Migut.B00057, Migut.D00319, Migut.F00730, Migut.N02896, Migut.B00730,
Migut.G00612, Migut.D02585, Migut.D01393, Migut.A00867, Migut.E00132, Migut.D01109, Migut.E01564, Migut.K00059, Migut.N02176, Migut.K00817, Migut.E00330, Migut.H02237, Migut.B00707, Migut.M00620, Migut.F00688, Migut.J01525, Migut.H01313, Migut.B00171, Migut.M01569, Migut.H00239, Migut.J01671, Migut.D01893, Migut.F01725, Migut.B00312, Migut.A00296,
Migut.M00245, Migut.J01560, Migut.F00779, Migut.D01398, Migut.O00419, Migut.N00662, Migut.H00478, Migut.H01329, Migut.I00263, Migut.J00935, Migut.G00595, Migut.D01266, Migut.G00195, Migut.H00154, Migut.K00156, Migut.N02231, Migut.I00682, Migut.B00515, Migut.D01806, Migut.N00450, Migut.E00147, Migut.N00105, Migut.K01507, Migut.D02083, Migut.M01957
